Organism: Secale cereale
Source: MapMan bin assignment (PLAZA 5.0)

Genes assigned to this bin (1):
- GWHGASIY015977

MapMan bin: Lipid metabolism > lipid A biosynthesis > lipid-A-disaccharide synthase (LpxB)
Identifier: 5.6.4
Parent bin: Lipid metabolism > lipid A biosynthesis
